One subsystem of AGORA2 Paeniclostridium sordellii W2922, a genome-scale metabolic model of Paeniclostridium sordellii W2922, version 2.01: 150 reactions and 114 genes.
Reactions are grouped by the subsystem they have in other AGORA2 strains.

- ATP + H2O → ADP + H+ + phosphate in the cytoplasm. Demand for ATP, Cytosolic, no gene assigned.
- → DNA replication in the cytoplasm. DNA replication, encoded by (Paeniclostridium_sordellii_W2922__.RAST.CDS.1112 or Paeniclostridium_sordellii_W2922__.RAST.CDS.2836 or Paeniclostridium_sordellii_W2922__.RAST.CDS.1035) and unknown gene and Paeniclostridium_sordellii_W2922__.RAST.CDS.2100 and Paeniclostridium_sordellii_W2922__.RAST.CDS.2096 and Paeniclostridium_sordellii_W2922__.RAST.CDS.1309 and unknown gene and Paeniclostridium_sordellii_W2922__.RAST.CDS.2102 and Paeniclostridium_sordellii_W2922__.RAST.CDS.1227 and (Paeniclostridium_sordellii_W2922__.RAST.CDS.2841 or Paeniclostridium_sordellii_W2922__.RAST.CDS.3201 or Paeniclostridium_sordellii_W2922__.RAST.CDS.2993) and Paeniclostridium_sordellii_W2922__.RAST.CDS.1072 and Paeniclostridium_sordellii_W2922__.RAST.CDS.445 and Paeniclostridium_sordellii_W2922__.RAST.CDS.3215 and (Paeniclostridium_sordellii_W2922__.RAST.CDS.430 or Paeniclostridium_sordellii_W2922__.RAST.CDS.3600 or Paeniclostridium_sordellii_W2922__.RAST.CDS.2902) and Paeniclostridium_sordellii_W2922__.RAST.CDS.2110 and Paeniclostridium_sordellii_W2922__.RAST.CDS.2680 and Paeniclostridium_sordellii_W2922__.RAST.CDS.2595 and Paeniclostridium_sordellii_W2922__.RAST.CDS.1071 and unknown genes and Paeniclostridium_sordellii_W2922__.RAST.CDS.1354 and unknown gene and (Paeniclostridium_sordellii_W2922__.RAST.CDS.2577 or Paeniclostridium_sordellii_W2922__.RAST.CDS.602) and Paeniclostridium_sordellii_W2922__.RAST.CDS.2097.
- → Protein biosynthesis in the cytoplasm. Protein biosynthesis, encoded by Paeniclostridium_sordellii_W2922__.RAST.CDS.1247 and Paeniclostridium_sordellii_W2922__.RAST.CDS.1086 and (Paeniclostridium_sordellii_W2922__.RAST.CDS.2975 or Paeniclostridium_sordellii_W2922__.RAST.CDS.1651) and unknown gene and Paeniclostridium_sordellii_W2922__.RAST.CDS.1670 and Paeniclostridium_sordellii_W2922__.RAST.CDS.1627 and Paeniclostridium_sordellii_W2922__.RAST.CDS.3274 and Paeniclostridium_sordellii_W2922__.RAST.CDS.1635 and Paeniclostridium_sordellii_W2922__.RAST.CDS.1650 and Paeniclostridium_sordellii_W2922__.RAST.CDS.3275 and Paeniclostridium_sordellii_W2922__.RAST.CDS.512 and Paeniclostridium_sordellii_W2922__.RAST.CDS.3595 and Paeniclostridium_sordellii_W2922__.RAST.CDS.2084 and Paeniclostridium_sordellii_W2922__.RAST.CDS.1259 and Paeniclostridium_sordellii_W2922__.RAST.CDS.1147 and Paeniclostridium_sordellii_W2922__.RAST.CDS.1366 and Paeniclostridium_sordellii_W2922__.RAST.CDS.1323 and Paeniclostridium_sordellii_W2922__.RAST.CDS.2695 and Paeniclostridium_sordellii_W2922__.RAST.CDS.1160 and Paeniclostridium_sordellii_W2922__.RAST.CDS.3506 and Paeniclostridium_sordellii_W2922__.RAST.CDS.1637 and Paeniclostridium_sordellii_W2922__.RAST.CDS.1659 and Paeniclostridium_sordellii_W2922__.RAST.CDS.1642 and Paeniclostridium_sordellii_W2922__.RAST.CDS.1624 and Paeniclostridium_sordellii_W2922__.RAST.CDS.2591 and (Paeniclostridium_sordellii_W2922__.RAST.CDS.3380 or Paeniclostridium_sordellii_W2922__.RAST.CDS.2880) and Paeniclostridium_sordellii_W2922__.RAST.CDS.1632 and Paeniclostridium_sordellii_W2922__.RAST.CDS.1628 and Paeniclostridium_sordellii_W2922__.RAST.CDS.1658 and Paeniclostridium_sordellii_W2922__.RAST.CDS.2079 and Paeniclostridium_sordellii_W2922__.RAST.CDS.3601 and Paeniclostridium_sordellii_W2922__.RAST.CDS.1629 and Paeniclostridium_sordellii_W2922__.RAST.CDS.3514 and Paeniclostridium_sordellii_W2922__.RAST.CDS.3599 and (Paeniclostridium_sordellii_W2922__.RAST.CDS.1668 or Paeniclostridium_sordellii_W2922__.RAST.CDS.1922) and Paeniclostridium_sordellii_W2922__.RAST.CDS.1261 and Paeniclostridium_sordellii_W2922__.RAST.CDS.2103 and Paeniclostridium_sordellii_W2922__.RAST.CDS.3369 and unknown gene and Paeniclostridium_sordellii_W2922__.RAST.CDS.2080 and Paeniclostridium_sordellii_W2922__.RAST.CDS.1641 and Paeniclostridium_sordellii_W2922__.RAST.CDS.2698 and Paeniclostridium_sordellii_W2922__.RAST.CDS.1623 and Paeniclostridium_sordellii_W2922__.RAST.CDS.1639 and Paeniclostridium_sordellii_W2922__.RAST.CDS.1630 and Paeniclostridium_sordellii_W2922__.RAST.CDS.3280 and Paeniclostridium_sordellii_W2922__.RAST.CDS.1625 and Paeniclostridium_sordellii_W2922__.RAST.CDS.2083 and Paeniclostridium_sordellii_W2922__.RAST.CDS.3287 and Paeniclostridium_sordellii_W2922__.RAST.CDS.1649 and Paeniclostridium_sordellii_W2922__.RAST.CDS.1640 and Paeniclostridium_sordellii_W2922__.RAST.CDS.1626 and (Paeniclostridium_sordellii_W2922__.RAST.CDS.3370 or Paeniclostridium_sordellii_W2922__.RAST.CDS.1908) and Paeniclostridium_sordellii_W2922__.RAST.CDS.2656 and Paeniclostridium_sordellii_W2922__.RAST.CDS.1226 and Paeniclostridium_sordellii_W2922__.RAST.CDS.1648 and Paeniclostridium_sordellii_W2922__.RAST.CDS.3271 and Paeniclostridium_sordellii_W2922__.RAST.CDS.1636 and Paeniclostridium_sordellii_W2922__.RAST.CDS.2089 and Paeniclostridium_sordellii_W2922__.RAST.CDS.2667 and Paeniclostridium_sordellii_W2922__.RAST.CDS.1634 and Paeniclostridium_sordellii_W2922__.RAST.CDS.1653 and Paeniclostridium_sordellii_W2922__.RAST.CDS.2587 and Paeniclostridium_sordellii_W2922__.RAST.CDS.3091 and Paeniclostridium_sordellii_W2922__.RAST.CDS.1622 and Paeniclostridium_sordellii_W2922__.RAST.CDS.3279 and unknown gene and Paeniclostridium_sordellii_W2922__.RAST.CDS.1146 and (Paeniclostridium_sordellii_W2922__.RAST.CDS.3331 or Paeniclostridium_sordellii_W2922__.RAST.CDS.2041) and Paeniclostridium_sordellii_W2922__.RAST.CDS.1021 and Paeniclostridium_sordellii_W2922__.RAST.CDS.1638 and unknown gene and Paeniclostridium_sordellii_W2922__.RAST.CDS.1633 and (Paeniclostridium_sordellii_W2922__.RAST.CDS.2112 or Paeniclostridium_sordellii_W2922__.RAST.CDS.3000) and Paeniclostridium_sordellii_W2922__.RAST.CDS.2678 and Paeniclostridium_sordellii_W2922__.RAST.CDS.2085 and Paeniclostridium_sordellii_W2922__.RAST.CDS.1631.
- → RNA transcription in the cytoplasm. RNA transcription, encoded by unknown gene and Paeniclostridium_sordellii_W2922__.RAST.CDS.1029 and Paeniclostridium_sordellii_W2922__.RAST.CDS.2082 and (Paeniclostridium_sordellii_W2922__.RAST.CDS.3064 or Paeniclostridium_sordellii_W2922__.RAST.CDS.444) and Paeniclostridium_sordellii_W2922__.RAST.CDS.2104 and Paeniclostridium_sordellii_W2922__.RAST.CDS.1652 and Paeniclostridium_sordellii_W2922__.RAST.CDS.2627 and unknown gene and Paeniclostridium_sordellii_W2922__.RAST.CDS.2597 and unknown genes and Paeniclostridium_sordellii_W2922__.RAST.CDS.2588 and Paeniclostridium_sordellii_W2922__.RAST.CDS.2081.
Boundary reactions, cytoplasm, leaves the system: 4-Hydroxy-benzyl alcohol; 5-deoxyribose; Hydroquinone; Biotin.
Boundary reactions, extracellular, both ways: 1,2-Diacyl-sn-glycerol (dioctadecanoyl, n-C18:0); meso-2,6-Diaminoheptanedioate; 4-Aminobutanoate; L-cysteate(1-); Acetate; Acetaldehyde; N-acetyl-D-glucosamine; Adenosine; Adenosylcobalamin; D-alanine; L-alanine; L-alanyl-L-aspartate; L-alanyl-L-glutamine; L-alanyl-L-glutamate; L-alanylglycine; L-alanyl-L-histidine; L-alanyl-L-leucine; L-alanyl-L-threonine; Arbutin; L-arginine; Arsenobetaine; arsenite; arsenate; L-aspartate; (R)-3-hydroxybutyrate; Biotin; Butyrate; butanesulfonate; calcium(2+); Cob(I)alamin; Cob(II)alamin; Cadmium; cellobiose; L-cysteinylglycine; Methanethiol; Chloride; Carbon dioxide; Co2+; chromate; Cu2+; Cytidine; 2-deoxyadenosine; Deoxycytidine; Deoxyguanosine; Deoxyinosine; 2-deoxy-D-ribose; Deoxyuridine; ethanesulfonate; Ethanol; Fe2+; Fe3+; Ferrichrome; Formate; D-Fructose; galactitol; D-Glucosamine; glycolaldehyde; D-glucose; L-glutamate; Glycine; Glycyl-L-asparagine; Glycyl-L-aspartate; glycine betaine; Glycerol; Glycerol 3-phosphate; Gly-Cys; Glycyl-L-glutamine; Glycyl-L-glutamate; Glycylleucine; Glycyl-L-methionine; Glycylphenylalanine; Glycylproline; Glycyl-L-tyrosine; proton; Hydrogen; Water; hexanesulfonate; Hg2+; L-histidine; Hypoxanthine; L-isoleucine; Indole; Inosine; Isethionic acid; Isobutyrate, 2-Methylpropanoate; Isocaproate; Isovalerate, 3-Methylbutanoate; potassium; D-lactate; L-leucine; L-lysine; Maltose; D-Mannose; L-methionine; L-methionyl-L-alanine; magnesium; Mn2+; D-Mannitol; 3-(n-Morpholino)Propanesulfonic Acid; Menaquinone 7; methanesulfonate; Sodium; Nicotinate; Ammonium; O2; Ornithine; phenylacetate; Lead; L-phenylalanine; Protoheme; keto-phenylpyruvate; hydrogenphosphate; (R)-Pantothenate; Propionate; L-proline; Putrescine; Ubiquinone-8; D-ribose; Riboflavin; Salicin; D-glucitol; L-serine; Siroheme; sulfate; Spermidine; Succinate; Sucrose; sulfoacetate; Taurine; Thiamin; L-threonine; Thymidine; Trehalose; L-tryptophan; L-tyrosine; uracil; Urea; Uridine; L-valine; Zinc.
Boundary reactions, cytoplasm, both ways: Produced biomass; Peptidoglycan polymer (n-1 subunits).

Genes: Paeniclostridium_sordellii_W2922__.RAST.CDS.1112, Paeniclostridium_sordellii_W2922__.RAST.CDS.2836, Paeniclostridium_sordellii_W2922__.RAST.CDS.1035, Paeniclostridium_sordellii_W2922__.RAST.CDS.2100, Paeniclostridium_sordellii_W2922__.RAST.CDS.2096, Paeniclostridium_sordellii_W2922__.RAST.CDS.1309, Paeniclostridium_sordellii_W2922__.RAST.CDS.2102, Paeniclostridium_sordellii_W2922__.RAST.CDS.1227, Paeniclostridium_sordellii_W2922__.RAST.CDS.2841, Paeniclostridium_sordellii_W2922__.RAST.CDS.3201, Paeniclostridium_sordellii_W2922__.RAST.CDS.2993, Paeniclostridium_sordellii_W2922__.RAST.CDS.1072, Paeniclostridium_sordellii_W2922__.RAST.CDS.445, Paeniclostridium_sordellii_W2922__.RAST.CDS.3215, Paeniclostridium_sordellii_W2922__.RAST.CDS.430, Paeniclostridium_sordellii_W2922__.RAST.CDS.3600, Paeniclostridium_sordellii_W2922__.RAST.CDS.2902, Paeniclostridium_sordellii_W2922__.RAST.CDS.2110, Paeniclostridium_sordellii_W2922__.RAST.CDS.2680, Paeniclostridium_sordellii_W2922__.RAST.CDS.2595, Paeniclostridium_sordellii_W2922__.RAST.CDS.1071, Paeniclostridium_sordellii_W2922__.RAST.CDS.1354, Paeniclostridium_sordellii_W2922__.RAST.CDS.2577, Paeniclostridium_sordellii_W2922__.RAST.CDS.602, Paeniclostridium_sordellii_W2922__.RAST.CDS.2097, Paeniclostridium_sordellii_W2922__.RAST.CDS.1247, Paeniclostridium_sordellii_W2922__.RAST.CDS.1086, Paeniclostridium_sordellii_W2922__.RAST.CDS.2975, Paeniclostridium_sordellii_W2922__.RAST.CDS.1651, Paeniclostridium_sordellii_W2922__.RAST.CDS.1670, Paeniclostridium_sordellii_W2922__.RAST.CDS.1627, Paeniclostridium_sordellii_W2922__.RAST.CDS.3274, Paeniclostridium_sordellii_W2922__.RAST.CDS.1635, Paeniclostridium_sordellii_W2922__.RAST.CDS.1650, Paeniclostridium_sordellii_W2922__.RAST.CDS.3275, Paeniclostridium_sordellii_W2922__.RAST.CDS.512, Paeniclostridium_sordellii_W2922__.RAST.CDS.3595, Paeniclostridium_sordellii_W2922__.RAST.CDS.2084, Paeniclostridium_sordellii_W2922__.RAST.CDS.1259, Paeniclostridium_sordellii_W2922__.RAST.CDS.1147, Paeniclostridium_sordellii_W2922__.RAST.CDS.1366, Paeniclostridium_sordellii_W2922__.RAST.CDS.1323, Paeniclostridium_sordellii_W2922__.RAST.CDS.2695, Paeniclostridium_sordellii_W2922__.RAST.CDS.1160, Paeniclostridium_sordellii_W2922__.RAST.CDS.3506, Paeniclostridium_sordellii_W2922__.RAST.CDS.1637, Paeniclostridium_sordellii_W2922__.RAST.CDS.1659, Paeniclostridium_sordellii_W2922__.RAST.CDS.1642, Paeniclostridium_sordellii_W2922__.RAST.CDS.1624, Paeniclostridium_sordellii_W2922__.RAST.CDS.2591, Paeniclostridium_sordellii_W2922__.RAST.CDS.3380, Paeniclostridium_sordellii_W2922__.RAST.CDS.2880, Paeniclostridium_sordellii_W2922__.RAST.CDS.1632, Paeniclostridium_sordellii_W2922__.RAST.CDS.1628, Paeniclostridium_sordellii_W2922__.RAST.CDS.1658, Paeniclostridium_sordellii_W2922__.RAST.CDS.2079, Paeniclostridium_sordellii_W2922__.RAST.CDS.3601, Paeniclostridium_sordellii_W2922__.RAST.CDS.1629, Paeniclostridium_sordellii_W2922__.RAST.CDS.3514, Paeniclostridium_sordellii_W2922__.RAST.CDS.3599, Paeniclostridium_sordellii_W2922__.RAST.CDS.1668, Paeniclostridium_sordellii_W2922__.RAST.CDS.1922, Paeniclostridium_sordellii_W2922__.RAST.CDS.1261, Paeniclostridium_sordellii_W2922__.RAST.CDS.2103, Paeniclostridium_sordellii_W2922__.RAST.CDS.3369, Paeniclostridium_sordellii_W2922__.RAST.CDS.2080, Paeniclostridium_sordellii_W2922__.RAST.CDS.1641, Paeniclostridium_sordellii_W2922__.RAST.CDS.2698, Paeniclostridium_sordellii_W2922__.RAST.CDS.1623, Paeniclostridium_sordellii_W2922__.RAST.CDS.1639, Paeniclostridium_sordellii_W2922__.RAST.CDS.1630, Paeniclostridium_sordellii_W2922__.RAST.CDS.3280, Paeniclostridium_sordellii_W2922__.RAST.CDS.1625, Paeniclostridium_sordellii_W2922__.RAST.CDS.2083, Paeniclostridium_sordellii_W2922__.RAST.CDS.3287, Paeniclostridium_sordellii_W2922__.RAST.CDS.1649, Paeniclostridium_sordellii_W2922__.RAST.CDS.1640, Paeniclostridium_sordellii_W2922__.RAST.CDS.1626, Paeniclostridium_sordellii_W2922__.RAST.CDS.3370, Paeniclostridium_sordellii_W2922__.RAST.CDS.1908, Paeniclostridium_sordellii_W2922__.RAST.CDS.2656, Paeniclostridium_sordellii_W2922__.RAST.CDS.1226, Paeniclostridium_sordellii_W2922__.RAST.CDS.1648, Paeniclostridium_sordellii_W2922__.RAST.CDS.3271, Paeniclostridium_sordellii_W2922__.RAST.CDS.1636, Paeniclostridium_sordellii_W2922__.RAST.CDS.2089, Paeniclostridium_sordellii_W2922__.RAST.CDS.2667, Paeniclostridium_sordellii_W2922__.RAST.CDS.1634, Paeniclostridium_sordellii_W2922__.RAST.CDS.1653, Paeniclostridium_sordellii_W2922__.RAST.CDS.2587, Paeniclostridium_sordellii_W2922__.RAST.CDS.3091, Paeniclostridium_sordellii_W2922__.RAST.CDS.1622, Paeniclostridium_sordellii_W2922__.RAST.CDS.3279, Paeniclostridium_sordellii_W2922__.RAST.CDS.1146, Paeniclostridium_sordellii_W2922__.RAST.CDS.3331, Paeniclostridium_sordellii_W2922__.RAST.CDS.2041, Paeniclostridium_sordellii_W2922__.RAST.CDS.1021, Paeniclostridium_sordellii_W2922__.RAST.CDS.1638, Paeniclostridium_sordellii_W2922__.RAST.CDS.1633, Paeniclostridium_sordellii_W2922__.RAST.CDS.2112, Paeniclostridium_sordellii_W2922__.RAST.CDS.3000, Paeniclostridium_sordellii_W2922__.RAST.CDS.2678, Paeniclostridium_sordellii_W2922__.RAST.CDS.2085, Paeniclostridium_sordellii_W2922__.RAST.CDS.1631, Paeniclostridium_sordellii_W2922__.RAST.CDS.1029, Paeniclostridium_sordellii_W2922__.RAST.CDS.2082, Paeniclostridium_sordellii_W2922__.RAST.CDS.3064, Paeniclostridium_sordellii_W2922__.RAST.CDS.444, Paeniclostridium_sordellii_W2922__.RAST.CDS.2104, Paeniclostridium_sordellii_W2922__.RAST.CDS.1652, Paeniclostridium_sordellii_W2922__.RAST.CDS.2627, Paeniclostridium_sordellii_W2922__.RAST.CDS.2597, Paeniclostridium_sordellii_W2922__.RAST.CDS.2588, Paeniclostridium_sordellii_W2922__.RAST.CDS.2081

Subsystem: Exchange/demand reaction